Organism: Jannaschia faecimaris. Proteins placed by automatic annotation (unreviewed entries).

Sub-pathway: pyridoxal 5'-phosphate from pyridoxine 5'-phosphate
Step 1 of 1: pyridoxal 5'-phosphate synthase (EC 1.4.3.5). Genes: pdxH (SAMN05444004_11169, A0A1H3SBF7)
  pyridoxine 5'-phosphate + O2 = pyridoxal 5'-phosphate + H2O2 [RHEA:15149]
  pyridoxamine 5'-phosphate + O2 + H2O = pyridoxal 5'-phosphate + H2O2 + NH4(+) [RHEA:15817]

Pathway: pyridoxal 5'-phosphate salvage (cofactor metabolism) in Jannaschia faecimaris.
